# Mismatch repair - Janthinobacterium lividum
KEGG pathway jlv03430
Organism: Janthinobacterium lividum (Prokaryotes > Bacteria > Betaproteobacteria > Janthinobacterium)
Genes are placed on KEGG's reference pathway by orthology. The organism may not use every step.
Class: Genetic Information Processing > Replication and repair

[Genes]
mutS (G3257_22940): DNA mismatch repair protein MutS [K03555]
mutL (G3257_25370): DNA mismatch repair endonuclease MutL [K03572]
G3257_05275: UvrD-helicase domain-containing protein [K03657; EC 5.6.2.4]
G3257_11145: ATP-dependent helicase [K03657; EC 5.6.2.4]
sbcB (G3257_07105): exodeoxyribonuclease I [K01141; EC 3.1.11.1]
G3257_08105: exodeoxyribonuclease VII large subunit [K03601; EC 3.1.11.6]
G3257_05335: exodeoxyribonuclease VII small subunit [K03602; EC 3.1.11.6]
recJ (G3257_18270): single-stranded-DNA-specific exonuclease RecJ [K07462; EC 3.1.-.-]
ssb (G3257_00240): single-stranded DNA-binding protein [K03111]
dnaE (G3257_24915): DNA polymerase III subunit alpha [K02337; EC 2.7.7.7]
G3257_00010: DNA polymerase III subunit beta [K02338; EC 2.7.7.7]
dnaX (G3257_09165): DNA polymerase III subunit gamma/tau [K02343; EC 2.7.7.7]
G3257_27470: DNA polymerase III subunit delta [K02340; EC 2.7.7.7]
G3257_16435: DNA polymerase III subunit delta' [K02341; EC 2.7.7.7]
G3257_15115: 3'-5' exonuclease [K02342; EC 2.7.7.7]
dnaQ (G3257_17870): DNA polymerase III subunit epsilon [K02342; EC 2.7.7.7]
G3257_24270: DNA polymerase III subunit chi [K02339; EC 2.7.7.7]
ligA (G3257_13650): NAD-dependent DNA ligase LigA [K01972; EC 6.5.1.2]
G3257_11605: DNA adenine methylase [K06223; EC 2.1.1.72]
